A KEGG organism pathway
Organism: Oncorhynchus masou masou (cherry salmon) (Eukaryotes > Animals > Fishes > other Teleostei)
Genes are placed on KEGG's reference pathway by orthology. The organism may not use every step.

[Reaction sequence 1]
(1) (6Z,9Z,12Z,15Z,18Z,21Z)-Tetracosahexaenoyl-CoA => (2E,6Z,9Z,12Z,15Z,18Z,21Z)-Tetracosaheptaenoyl-CoA. (6Z,9Z,12Z,15Z,18Z,21Z)-Tetracosahexaenoyl-CoA + Oxygen <=> (2E,6Z,9Z,12Z,15Z,18Z,21Z)-Tetracosaheptaenoyl-CoA + Hydrogen peroxide (R07934, EC 1.3.3.6). Catalysed by acyl-CoA oxidase: acox3 (135516134), acox1 (135522721), 135539129.
(2) (2E,6Z,9Z,12Z,15Z,18Z,21Z)-Tetracosaheptaenoyl-CoA => (3R,6Z,9Z,12Z,15Z,18Z,21Z)-3-Hydroxytetracosahexaenoyl-CoA. (3R,6Z,9Z,12Z,15Z,18Z,21Z)-3-Hydroxytetracosahexaenoyl-CoA <=> (2E,6Z,9Z,12Z,15Z,18Z,21Z)-Tetracosaheptaenoyl-CoA + H2O (R07935, EC 4.2.1.119). Catalysed by (3R)-3-hydroxyacyl-CoA dehydrogenase / 3a,7a,12a-trihydroxy-5b-cholest-24-enoyl-CoA hydratase / enoyl-CoA hydratase 2: hsd17b4 (135517512).
(3) (3R,6Z,9Z,12Z,15Z,18Z,21Z)-3-Hydroxytetracosahexaenoyl-CoA => (6Z,9Z,12Z,15Z,18Z,21Z)-3-Oxotetracosahexaenoyl-CoA. (3R,6Z,9Z,12Z,15Z,18Z,21Z)-3-Hydroxytetracosahexaenoyl-CoA + NAD+ <=> (6Z,9Z,12Z,15Z,18Z,21Z)-3-Oxotetracosahexaenoyl-CoA + NADH + H+ (R07936, EC 1.1.1.-). Catalysed by (3R)-3-hydroxyacyl-CoA dehydrogenase / 3a,7a,12a-trihydroxy-5b-cholest-24-enoyl-CoA hydratase / enoyl-CoA hydratase 2: hsd17b4.
(4) (6Z,9Z,12Z,15Z,18Z,21Z)-3-Oxotetracosahexaenoyl-CoA => (4Z,7Z,10Z,13Z,16Z,19Z)-Docosahexaenoyl-CoA. (4Z,7Z,10Z,13Z,16Z,19Z)-Docosahexaenoyl-CoA + Acetyl-CoA <=> CoA + (6Z,9Z,12Z,15Z,18Z,21Z)-3-Oxotetracosahexaenoyl-CoA (R07937, EC 2.3.1.16, 2.3.1.176). Catalysed by acetyl-CoA acyltransferase 1: acaa1 (135521701); sterol carrier protein 2: scp2a (135509496).
(5) New starting compound: (6Z,9Z,12Z,15Z,18Z)-Tetracosapentaenoyl-CoA => (2E,6Z,9Z,12Z,15Z,18Z)-Tetracosahexaenoyl-CoA. (6Z,9Z,12Z,15Z,18Z)-Tetracosapentaenoyl-CoA + Oxygen <=> (2E,6Z,9Z,12Z,15Z,18Z)-Tetracosahexaenoyl-CoA + Hydrogen peroxide (R07950, EC 1.3.3.6). Catalysed by acyl-CoA oxidase: acox3, acox1, 135539129.
(6) (2E,6Z,9Z,12Z,15Z,18Z)-Tetracosahexaenoyl-CoA => (3R,6Z,9Z,12Z,15Z,18Z)-3-Hydroxytetracosapentaenoyl-CoA. (3R,6Z,9Z,12Z,15Z,18Z)-3-Hydroxytetracosapentaenoyl-CoA <=> (2E,6Z,9Z,12Z,15Z,18Z)-Tetracosahexaenoyl-CoA + H2O (R07951, EC 4.2.1.119). Catalysed by (3R)-3-hydroxyacyl-CoA dehydrogenase / 3a,7a,12a-trihydroxy-5b-cholest-24-enoyl-CoA hydratase / enoyl-CoA hydratase 2: hsd17b4.
(7) (3R,6Z,9Z,12Z,15Z,18Z)-3-Hydroxytetracosapentaenoyl-CoA => (6Z,9Z,12Z,15Z,18Z)-3-Oxotetracosapentaenoyl-CoA. (3R,6Z,9Z,12Z,15Z,18Z)-3-Hydroxytetracosapentaenoyl-CoA + NAD+ <=> (6Z,9Z,12Z,15Z,18Z)-3-Oxotetracosapentaenoyl-CoA + NADH + H+ (R07952, EC 1.1.1.-). Catalysed by (3R)-3-hydroxyacyl-CoA dehydrogenase / 3a,7a,12a-trihydroxy-5b-cholest-24-enoyl-CoA hydratase / enoyl-CoA hydratase 2: hsd17b4.
(8) (6Z,9Z,12Z,15Z,18Z)-3-Oxotetracosapentaenoyl-CoA => (4Z,7Z,10Z,13Z,16Z)-Docosapentaenoyl-CoA. (4Z,7Z,10Z,13Z,16Z)-Docosapentaenoyl-CoA + Acetyl-CoA <=> CoA + (6Z,9Z,12Z,15Z,18Z)-3-Oxotetracosapentaenoyl-CoA (R07953, EC 2.3.1.16, 2.3.1.176). Catalysed by acetyl-CoA acyltransferase 1: acaa1; sterol carrier protein 2: scp2a.

[Further reactions]
- (4Z,7Z,10Z,13Z,16Z,19Z)-Docosahexaenoyl-CoA => (4Z,7Z,10Z,13Z,16Z,19Z)-Docosahexaenoic acid. (4Z,7Z,10Z,13Z,16Z,19Z)-Docosahexaenoyl-CoA + H2O <=> CoA + (4Z,7Z,10Z,13Z,16Z,19Z)-Docosahexaenoic acid (R08180, EC 3.1.2.2). Catalysed by acyl-coenzyme A thioesterase 1/2/4: 135554331, 135556623, acot20 (135557939).
- Palmitoyl-CoA => Hexadecanoic acid. Palmitoyl-CoA + H2O <=> CoA + Hexadecanoic acid (R01274, EC 3.1.2.2). Catalysed by acyl-coenzyme A thioesterase 1/2/4: 135554331, 135556623, acot20; acyl-coenzyme A thioesterase 7: acot7 (135504515).
- Palmitoyl-CoA => 3-Oxostearoyl-CoA + CO2 + CoA. Malonyl-CoA + Palmitoyl-CoA <=> 3-Oxostearoyl-CoA + CoA + CO2 (R07758, EC 2.3.1.199). Catalysed by elongation of very long chain fatty acids protein 6: 135504991, 135512393, 135524024, elovl6 (135526491), 135545976.
- 3-Oxostearoyl-CoA + NADPH + H+ => NADP+ + 3-Hydroxyoctadecanoyl-CoA. 3-Oxostearoyl-CoA + NADPH + H+ <=> 3-Hydroxyoctadecanoyl-CoA + NADP+ (R07759, EC 1.1.1.330). Catalysed by 17beta-estradiol 17-dehydrogenase / very-long-chain 3-oxoacyl-CoA reductase: 135509623, 135549379, 135550639, hsd17b12b (135555358), 135556694.
- 3-Hydroxyoctadecanoyl-CoA => (2E)-Octadecenoyl-CoA. 3-Hydroxyoctadecanoyl-CoA <=> (2E)-Octadecenoyl-CoA + H2O (R07760, EC 4.2.1.134). Catalysed by very-long-chain (3R)-3-hydroxyacyl-CoA dehydratase: hacd4 (135510635), 135517481, 135519316, 135522577, 135532924, 135538158, 135538159, 135547591, hacd3 (135556783).
- NADPH + H+ + (2E)-Octadecenoyl-CoA => Stearoyl-CoA. (2E)-Octadecenoyl-CoA + NADPH + H+ <=> Stearoyl-CoA + NADP+ (R07761, EC 1.3.1.93). Catalysed by very-long-chain enoyl-CoA reductase: 135517124, tecrl2a (135523168), 135537403, 135537404, 135537405, tecrb (135537888), 135554483, 135555287.
- Stearoyl-CoA => Oleoyl-CoA. Stearoyl-CoA + 2 Ferrocytochrome b5 + Oxygen + 2 H+ <=> Oleoyl-CoA + 2 Ferricytochrome b5 + 2 H2O (R02222, EC 1.14.19.1). Catalysed by stearoyl-CoA desaturase (Delta-9 desaturase): scdb (135511160), 135512223, 135517694, 135532445, 135537845.
- Oleoyl-CoA => (9Z)-Octadecenoic acid. Oleoyl-CoA + H2O <=> CoA + (9Z)-Octadecenoic acid (R08176, EC 3.1.2.2). Catalysed by acyl-coenzyme A thioesterase 1/2/4: 135554331, 135556623, acot20; acyl-coenzyme A thioesterase 7: acot7.
- Linoleoyl-CoA => gamma-Linolenoyl-CoA. Linoleoyl-CoA + 2 Ferrocytochrome b5 + Oxygen + 2 H+ <=> gamma-Linolenoyl-CoA + 2 Ferricytochrome b5 + 2 H2O (R03814, EC 1.14.19.3). Catalysed by acyl-CoA 6-desaturase (Delta-6 desaturase): 135556732, 135556750, 135556751, 135556752.
- gamma-Linolenoyl-CoA => (6Z,9Z,12Z)-Octadecatrienoic acid. gamma-Linolenoyl-CoA + H2O <=> CoA + (6Z,9Z,12Z)-Octadecatrienoic acid (R08181, EC 3.1.2.2). Catalysed by acyl-coenzyme A thioesterase 1/2/4: 135554331, 135556623, acot20; acyl-coenzyme A thioesterase 7: acot7.
- Linoleoyl-CoA => Linoleate. Linoleoyl-CoA + H2O <=> CoA + Linoleate (R08177, EC 3.1.2.2). Catalysed by acyl-coenzyme A thioesterase 1/2/4: 135554331, 135556623, acot20; acyl-coenzyme A thioesterase 7: acot7.
- (9Z,12Z,15Z)-Octadecatrienoyl-CoA => (6Z,9Z,12Z,15Z)-Octadecatetraenoyl-CoA. (9Z,12Z,15Z)-Octadecatrienoyl-CoA + 2 Ferrocytochrome b5 + Oxygen + 2 H+ <=> (6Z,9Z,12Z,15Z)-Octadecatetraenoyl-CoA + 2 Ferricytochrome b5 + 2 H2O (R07933, EC 1.14.19.3). Catalysed by acyl-CoA 6-desaturase (Delta-6 desaturase): 135556732, 135556750, 135556751, 135556752.
- (9Z,12Z,15Z)-Octadecatrienoyl-CoA => (9Z,12Z,15Z)-Octadecatrienoic acid. (9Z,12Z,15Z)-Octadecatrienoyl-CoA + H2O <=> CoA + (9Z,12Z,15Z)-Octadecatrienoic acid (R08178, EC 3.1.2.2). Catalysed by acyl-coenzyme A thioesterase 1/2/4: 135554331, 135556623, acot20; acyl-coenzyme A thioesterase 7: acot7.
- Oleoyl-CoA => (6Z,9Z)-Octadecadienoyl-CoA. Oleoyl-CoA + 2 Ferrocytochrome b5 + Oxygen + 2 H+ <=> (6Z,9Z)-Octadecadienoyl-CoA + 2 Ferricytochrome b5 + 2 H2O (R12167, EC 1.14.19.3). Catalysed by acyl-CoA 6-desaturase (Delta-6 desaturase): 135556732, 135556750, 135556751, 135556752.
- Stearoyl-CoA => Octadecanoic acid. Stearoyl-CoA + H2O <=> CoA + Octadecanoic acid (R08174, EC 3.1.2.2). Catalysed by acyl-coenzyme A thioesterase 1/2/4: 135554331, 135556623, acot20; acyl-coenzyme A thioesterase 7: acot7.
- Eicosanoyl-CoA => Icosanoic acid. Eicosanoyl-CoA + H2O <=> CoA + Icosanoic acid (R08175, EC 3.1.2.2). Catalysed by acyl-coenzyme A thioesterase 1/2/4: 135554331, 135556623, acot20.
- (9Z,12Z,15Z,18Z,21Z)-Tetracosapentaenoyl-CoA => (6Z,9Z,12Z,15Z,18Z,21Z)-Tetracosahexaenoyl-CoA. (9Z,12Z,15Z,18Z,21Z)-Tetracosapentaenoyl-CoA + 2 Ferrocytochrome b5 + Oxygen + 2 H+ <=> (6Z,9Z,12Z,15Z,18Z,21Z)-Tetracosahexaenoyl-CoA + 2 Ferricytochrome b5 + 2 H2O (R11110, EC 1.14.19.3). Catalysed by acyl-CoA 6-desaturase (Delta-6 desaturase): 135556732, 135556750, 135556751, 135556752.
- (9Z,12Z,15Z,18Z)-Tetracosatetraenoyl-CoA => (6Z,9Z,12Z,15Z,18Z)-Tetracosapentaenoyl-CoA. (9Z,12Z,15Z,18Z)-Tetracosatetraenoyl-CoA + 2 Ferrocytochrome b5 + Oxygen + 2 H+ <=> (6Z,9Z,12Z,15Z,18Z)-Tetracosapentaenoyl-CoA + 2 Ferricytochrome b5 + 2 H2O (R11111, EC 1.14.19.3). Catalysed by acyl-CoA 6-desaturase (Delta-6 desaturase): 135556732, 135556750, 135556751, 135556752.
- Icosenoyl-CoA => (8Z,11Z)-Icosadienoyl-CoA. Icosenoyl-CoA + 2 Ferrocytochrome b5 + Oxygen + 2 H+ <=> (8Z,11Z)-Icosadienoyl-CoA + 2 Ferricytochrome b5 + 2 H2O (R12168, EC 1.14.19.3). Catalysed by acyl-CoA 6-desaturase (Delta-6 desaturase): 135556732, 135556750, 135556751, 135556752.
- (11Z,14Z,17Z)-Icosatrienoyl-CoA => (8Z,11Z,14Z,17Z)-Icosatetraenoyl-CoA. (11Z,14Z,17Z)-Icosatrienoyl-CoA + 2 Ferrocytochrome b5 + Oxygen + 2 H+ <=> (8Z,11Z,14Z,17Z)-Icosatetraenoyl-CoA + 2 Ferricytochrome b5 + 2 H2O (R12170, EC 1.14.19.3). Catalysed by acyl-CoA 6-desaturase (Delta-6 desaturase): 135556732, 135556750, 135556751, 135556752.
- (5Z,8Z,11Z,14Z,17Z)-Icosapentaenoyl-CoA => (5Z,8Z,11Z,14Z,17Z)-Icosapentaenoic acid. (5Z,8Z,11Z,14Z,17Z)-Icosapentaenoyl-CoA + H2O <=> CoA + (5Z,8Z,11Z,14Z,17Z)-Icosapentaenoic acid (R08179, EC 3.1.2.2). Catalysed by acyl-coenzyme A thioesterase 1/2/4: 135554331, 135556623, acot20.
- (11Z,14Z)-Icosadienoyl-CoA => 8,11,14-Eicosatrienoyl-CoA. (11Z,14Z)-Icosadienoyl-CoA + 2 Ferrocytochrome b5 + Oxygen + 2 H+ <=> 8,11,14-Eicosatrienoyl-CoA + 2 Ferricytochrome b5 + 2 H2O (R12171, EC 1.14.19.3). Catalysed by acyl-CoA 6-desaturase (Delta-6 desaturase): 135556732, 135556750, 135556751, 135556752.
- 8,11,14-Eicosatrienoyl-CoA => Dihomo-gamma-linolenate. 8,11,14-Eicosatrienoyl-CoA + H2O <=> CoA + Dihomo-gamma-linolenate (R08182, EC 3.1.2.2). Catalysed by acyl-coenzyme A thioesterase 1/2/4: 135554331, 135556623, acot20.
- Arachidonyl-CoA => Arachidonate. Arachidonyl-CoA + H2O <=> CoA + Arachidonate (R08183, EC 3.1.2.2). Catalysed by acyl-coenzyme A thioesterase 1/2/4: 135554331, 135556623, acot20.
- Palmitoyl-CoA => Sapienoyl-CoA. Palmitoyl-CoA + 2 Ferrocytochrome b5 + Oxygen + 2 H+ <=> Sapienoyl-CoA + 2 Ferricytochrome b5 + 2 H2O (R12172, EC 1.14.19.3). Catalysed by acyl-CoA 6-desaturase (Delta-6 desaturase): 135556732, 135556750, 135556751, 135556752.
- Palmitoyl-CoA => Palmitoleoyl-CoA. Palmitoyl-CoA + 2 Ferrocytochrome b5 + Oxygen + 2 H+ <=> Palmitoleoyl-CoA + 2 Ferricytochrome b5 + 2 H2O (R12173, EC 1.14.19.1). Catalysed by stearoyl-CoA desaturase (Delta-9 desaturase): scdb, 135512223, 135517694, 135532445, 135537845.

[Other genes on the map]
- 135539826: acyl-coenzyme A thioesterase 1-like [K00659; EC 2.3.1.65, 3.1.2.27, 3.1.2.2]
- 135522902: very long chain fatty acid elongase 2-like [K10205; EC 2.3.1.199]
- 135512141: very long chain fatty acid elongase 5-like [K10244; EC 2.3.1.199]
- elovl5 (135523460): (RefSeq) elongation of very long chain fatty acids protein 5 [K10244; EC 2.3.1.199]
- 135512577: very long chain fatty acid elongase 1-like [K10247; EC 2.3.1.199]
- 135513313: very long chain fatty acid elongase 1-like [K10247; EC 2.3.1.199]
- elovl1b (135524726): (RefSeq) elongation of very long chain fatty acids protein 1b [K10247; EC 2.3.1.199]
- 135558764: very long chain fatty acid elongase 1-like [K10247; EC 2.3.1.199]
- 135505874: very long chain fatty acid elongase 4-like [K10249; EC 2.3.1.199]
- elovl8a (135508057): (RefSeq) ELOVL fatty acid elongase 8a [K10249; EC 2.3.1.199]
- elovl8b (135512565): (RefSeq) ELOVL fatty acid elongase 8b [K10249; EC 2.3.1.199]
- elovl4a (135520973): (RefSeq) elongation of very long chain fatty acids protein 4a [K10249; EC 2.3.1.199]
- 135524736: very long chain fatty acid elongase 4-like [K10249; EC 2.3.1.199]
- 135557687: very long chain fatty acid elongase 4-like [K10249; EC 2.3.1.199]
- 135513858: very long chain fatty acid elongase 7-like isoform X1 [K10250; EC 2.3.1.199]
- 135518344: very long chain fatty acid elongase 7-like [K10250; EC 2.3.1.199]
- 135544400: uncharacterized protein LOC135544400 isoform X1 [K10250; EC 2.3.1.199]

Name of this pathway: Biosynthesis of unsaturated fatty acids - Oncorhynchus masou masou (cherry salmon)
KEGG pathway omm01040
Class: Metabolism > Lipid metabolism

[Modules complete in this genome]
- Fatty acid elongation in endoplasmic reticulum (M00415)
- beta-Oxidation, peroxisome, VLCFA (M00861)
